NAD biosynthesis in Coraliomargarita akajimensis DSM 45221

Genome GCF_000025905.1 (Verrucomicrobiota); 6 of 9 orthologous groups present.

- NadB, Aspartate oxidase (COG0029; EC 1.4.3.16): CAKA_RS11105 (WP_013043973.1, 538 aa)
  L-aspartate + O2 = iminosuccinate + H2O2
- NadA, Quinolinate synthase (COG0379; EC 2.5.1.72): CAKA_RS14795 (WP_013044705.1, 327 aa)
  iminosuccinate + dihydroxyacetone phosphate = quinolinate + phosphate + 2 H2O + H(+)
- NadC, Nicotinate-nucleotide pyrophosphorylase (COG0157; EC 2.4.2.19): CAKA_RS10505 (WP_013043856.1, 310 aa)
  nicotinate beta-D-ribonucleotide + CO2 + diphosphate = quinolinate + 5-phospho-alpha-D-ribose 1-diphosphate + 2 H(+)
- NadD, Nicotinate mononucleotide adenylyltransferase (COG1057; EC 2.7.7.18): CAKA_RS07005 (WP_013043161.1, 198 aa)
  nicotinate beta-D-ribonucleotide + ATP + H(+) = deamido-NAD(+) + diphosphate
- NadE, NAD+ synthase (COG0171; EC 6.3.1.5): CAKA_RS14495 (WP_013044646.1, 547 aa)
  deamido-NAD(+) + NH4(+) + ATP = AMP + diphosphate + NAD(+) + H(+)
- PncC, Nicotinamide mononucleotide deamidase (COG1546; EC 3.5.1.42): CAKA_RS11465 (WP_013044047.1, 427 aa)
  beta-nicotinamide D-ribonucleotide + H2O = nicotinate beta-D-ribonucleotide + NH4(+)
Not found in this genome: PncB (COG1488), NadR (COG1056), NadR3 (COG3172)
